Organism: Spirodela polyrhiza
Source: MapMan bin assignment (MapMan store resource 545)

Subgroup 1 (7):
spipo16g0035300, spipo18g0007600, spipo1g0012600, spipo1g0104300, spipo5g0040100, spipo7g0053300, spipo8g0021200

Activating (eIF5) of hydrolysis (2):
spipo25g0017200, spipo18g0029500

Regulatory (2):
spipo4g0042500, spipo13g0032500

EIF2B GDP recycling (5):
spipo1g0095000, spipo3g0056300, spipo8g0059200, spipo29g0001100, spipo0g0055200

MapMan bin: Protein biosynthesis > translation initiation > Pre-Initiation Complex (PIC) module > eIF2 Met-tRNA binding factor activity
Identifier: 17.3.1.2
Parent bin: Protein biosynthesis > translation initiation > Pre-Initiation Complex (PIC) module
Child terms with annotated genes: Protein biosynthesis > translation initiation > Pre-Initiation Complex (PIC) module > eIF2 Met-tRNA binding factor activity > eIF2 Met-tRNA binding factor complex (7); Protein biosynthesis > translation initiation > Pre-Initiation Complex (PIC) module > eIF2 Met-tRNA binding factor activity > activating factor (eIF5)  of eIF2-GTP hydrolysis (2); Protein biosynthesis > translation initiation > Pre-Initiation Complex (PIC) module > eIF2 Met-tRNA binding factor activity > regulatory factor (eIF5C) (2); Protein biosynthesis > translation initiation > Pre-Initiation Complex (PIC) module > eIF2 Met-tRNA binding factor activity > eIF2B GDP recycling complex (5)
